Organism: Mus musculus (translated from human by orthology)
Evidence: text mining, prediction, high-throughput screens or automatic expansion of pathway diagrams; not curated as such by hand

Text-mined or predicted regulation:
Transcription factors without a cited paper, each regulates transcription of [this gene product]: Ctcf, Egr1, Ets1, Foxa1, Gata3, Stat1 [PAZAR, DoRothEA confidence D]; Tfap2c [ENCODE-proximal, PAZAR, DoRothEA confidence D]

Target: Hps6
Identifier: Q8BLY7
Protein name: BLOC-2 complex member HPS6